Pyridoxine 5'-phosphate biosynthesis in Dictyocaulus viviparus

Class: Cofactor biosynthesis. Proteins placed by automatic annotation (unreviewed entries).

Sub-pathway: pyridoxine 5'-phosphate from D-erythrose 4-phosphate
Step 3 of 5: phosphoserine transaminase (EC 2.6.1.52). Genes: DICVIV_00832 (A0A0D8Y7Y0)
  O-phospho-L-serine + 2-oxoglutarate = 3-phosphooxypyruvate + L-glutamate [RHEA:14329]
  4-(phosphooxy)-L-threonine + 2-oxoglutarate = (R)-3-hydroxy-2-oxo-4-phosphooxybutanoate + L-glutamate [RHEA:16573]
